Fatty acid biosynthesis in unclassified Lachnoclostridium (metagenomic species pangenome msp_0770)
Subsystem of Gut microbiome atlas model msp_0770, a genome-scale metabolic model of unclassified Lachnoclostridium (metagenomic species pangenome msp_0770). It holds 37 reactions.
The model file names no subsystems; reactions are grouped by the subsystem or pathway that their identifiers have in BiGG, VMH, KEGG or MetaCyc, so a group may be only a fragment of its pathway.

reaction | equation | compartment | EC | gene rule | PMID
Acetyl-CoA:carbon-dioxide ligase (ADP-forming) | ATP + Acetyl-CoA + H2CO3 ⇌ ADP + Phosphate + H+ + Malonyl-CoA | cytosol | 6.4.1.2 | - | -
malonyl-ACP:[acyl-carrier-protein] transferase | Malonyl-CoA + ACP ⇌ CoA + Malonyl-acyl-carrierprotein- | cytosol | 2.3.1.0, 2.3.1.39, 2.3.1.85, 2.3.1.86 | - | -
Octanoyl-[acyl-carrier protein]:malonyl-[acyl-carrier-protein] | H+ + Octanoyl-ACP + Malonyl-acyl-carrierprotein- → CO2 + 3-oxodecanoyl-acp + ACP | cytosol | 2.3.1.41, 2.3.1.85, 2.3.1.86, 2.3.1.179, 2.3.1.180 | - | -
(3R)-3-Hydroxydecanoyl-[acyl-carrier-protein]:NADP+ oxidoreductase | NADPH + H+ + 3-oxodecanoyl-acp → NADP + (R)-3-Hydroxydecanoyl-[acyl-carrier protein] | cytosol | 1.1.1.100, 2.3.1.85, 2.3.1.86 | - | -
(3R)-3-Hydroxybutanoyl-[acyl-carrier-protein] hydro-lyase | (R)-3-Hydroxydecanoyl-[acyl-carrier protein] ⇌ H2O + (2E)-Decenoyl-[acp] | cytosol | 2.3.1.85, 2.3.1.86, 4.2.1.58, 4.2.1.60, 4.2.1.61 | - | -
Decanoyl-[acyl-carrier protein]:malonyl-CoA | NADH + H+ + (2E)-Decenoyl-[acp] → NAD + Decanoyl-ACP | cytosol | 1.3.1.9, 2.3.1.86 | - | -
Decanoyl-[acyl-carrier protein]:malonyl-[acyl-carrier-protein] | H+ + Decanoyl-ACP + Malonyl-acyl-carrierprotein- → CO2 + 3-oxododecanoyl-acp + ACP | cytosol | 2.3.1.41, 2.3.1.85, 2.3.1.86, 2.3.1.179, 2.3.1.180 | - | -
(3R)-3-Hydroxydodecanoyl-[acyl-carrier-protein]:NADP+ oxidoreductase | NADPH + H+ + 3-oxododecanoyl-acp → NADP + D-3-Hydroxydodecanoyl-[acp] | cytosol | 1.1.1.100, 2.3.1.85, 2.3.1.86 | - | -
(3R)-3-Hydroxybutanoyl-[acyl-carrier-protein] hydro-lyase | D-3-Hydroxydodecanoyl-[acp] ⇌ H2O + (2E)-Dodecenoyl-[acp] | cytosol | 2.3.1.85, 2.3.1.86, 4.2.1.58, 4.2.1.60, 4.2.1.61 | - | -
Dodecanoyl-[acyl-carrier protein]:malonyl-CoA | NADH + H+ + (2E)-Dodecenoyl-[acp] → NAD + Dodecanoyl-ACP | cytosol | 1.3.1.9, 2.3.1.86 | - | -
dodecanoyl-[acyl-carrier-protein]:malonyl-[acyl-carrier-protein] | H+ + Dodecanoyl-ACP + Malonyl-acyl-carrierprotein- → CO2 + 3-oxotetradecanoyl-acp + ACP | cytosol | 2.3.1.41, 2.3.1.85, 2.3.1.86, 2.3.1.179, 2.3.1.180 | - | -
(3R)-3-Hydroxytetradecanoyl-[acyl-carrier-protein]:NADP+ | NADPH + H+ + 3-oxotetradecanoyl-acp → NADP + HMA | cytosol | 1.1.1.100, 2.3.1.85, 2.3.1.86 | - | -
(3R)-3-Hydroxypalmitoyl-[acyl-carrier-protein] hydro-lyase | HMA ⇌ H2O + (2E)-Tetradecenoyl-[acp] | cytosol | 2.3.1.85, 2.3.1.86, 4.2.1.61 | - | -
Tetradecanoyl-[acyl-carrier protein]:malonyl-CoA | NADH + H+ + (2E)-Tetradecenoyl-[acp] → NAD + Myristoyl-ACP | cytosol | 1.3.1.9, 2.3.1.86 | - | -
Tetradecanoyl-[acyl-carrier protein]:malonyl-[acyl-carrier-protein] | H+ + Myristoyl-ACP + Malonyl-acyl-carrierprotein- → CO2 + 3-oxohexadecanoyl-acp + ACP | cytosol | 2.3.1.41, 2.3.1.85, 2.3.1.86, 2.3.1.179, 2.3.1.180 | - | -
(3R)-3-Hydroxypalmitoyl-[acyl-carrier-protein]:NADP+ oxidoreductase | NADPH + H+ + 3-oxohexadecanoyl-acp → NADP + R-3-hydroxypalmitoyl-acyl-carrierprotein- | cytosol | 1.1.1.100, 2.3.1.85, 2.3.1.86 | - | -
(3R)-3-Hydroxypalmitoyl-[acyl-carrier-protein] hydro-lyase | R-3-hydroxypalmitoyl-acyl-carrierprotein- ⇌ H2O + (2E)-Hexadecenoyl-[acp] | cytosol | 2.3.1.85, 2.3.1.86, 4.2.1.61 | - | -
Hexadecanoyl-[acyl-carrier protein]:malonyl-CoA | NADH + H+ + (2E)-Hexadecenoyl-[acp] → NAD + hexadecanoyl-acp | cytosol | 1.3.1.9, 2.3.1.86 | - | -
Dodecanoyl-[acyl-carrier-protein] hydrolase | H2O + Dodecanoyl-ACP → H+ + ddca + ACP | cytosol | 3.1.2.21, 3.1.2.14 | - | -
fatty-acyl-ACP hydrolase | H2O + Decanoyl-ACP → H+ + Decanoate + ACP | cytosol | 3.1.2.14, 3.1.2.- | - | -
butyryl-[acyl-carrier protein]:malonyl-[acyl-carrier-protein] | H+ + Butyryl-ACP + Malonyl-acyl-carrierprotein- → CO2 + 3-Oxohexanoyl-[acp] + ACP | cytosol | 2.3.1.41, 2.3.1.85, 2.3.1.86, 2.3.1.179, 2.3.1.180 | - | -
(3R)-3-Hydroxyhexanoyl-[acyl-carrier-protein]:NADP+ oxidoreductase | NADPH + H+ + 3-Oxohexanoyl-[acp] → NADP + D-3-Hydroxyhexanoyl-[acp] | cytosol | 1.1.1.100, 2.3.1.85, 2.3.1.86 | - | -
(3R)-3-Hydroxybutanoyl-[acyl-carrier-protein] hydro-lyase | D-3-Hydroxyhexanoyl-[acp] ⇌ H2O + (2E)-Hexenoyl-[acp] | cytosol | 2.3.1.85, 2.3.1.86, 4.2.1.58 | - | -
Hexanoyl-[acyl-carrier protein]:malonyl-CoA | NADH + H+ + (2E)-Hexenoyl-[acp] → NAD + Hexanoyl-ACP | cytosol | 1.3.1.9, 2.3.1.86 | - | -
hexanoyl-[acyl-carrier protein]:malonyl-[acyl-carrier-protein] | H+ + Hexanoyl-ACP + Malonyl-acyl-carrierprotein- → CO2 + 3-oxooctanoyl-acp + ACP | cytosol | 2.3.1.41, 2.3.1.85, 2.3.1.86, 2.3.1.179, 2.3.1.180 | - | -
(3R)-3-Hydroxyoctanoyl-[acyl-carrier-protein]:NADP+ oxidoreductase | NADPH + H+ + 3-oxooctanoyl-acp → NADP + (R)-3-Hydroxyoctanoyl-[acyl-carrier protein] | cytosol | 1.1.1.100, 2.3.1.85, 2.3.1.86 | - | -
(3R)-3-Hydroxybutanoyl-[acyl-carrier-protein] hydro-lyase | (R)-3-Hydroxyoctanoyl-[acyl-carrier protein] ⇌ H2O + (2E)-Octenoyl-[acp] | cytosol | 2.3.1.85, 2.3.1.86, 4.2.1.58, 4.2.1.59, 4.2.1.61 | - | -
Octanoyl-[acyl-carrier protein]:malonyl-CoA | NADH + H+ + (2E)-Octenoyl-[acp] → NAD + Octanoyl-ACP | cytosol | 1.3.1.9, 2.3.1.86 | - | -
fatty-acyl-ACP hydrolase | H2O + Octanoyl-ACP → H+ + octanoate + ACP | cytosol | 3.1.2.14, 3.1.2.- | - | -
Acyl-[acyl-carrier-protein]:malonyl-[acyl-carrier-protein] | H+ + Malonyl-acyl-carrierprotein- + Acetyl-ACP → CO2 + Acetoacetyl-ACP + ACP | cytosol | 2.3.1.41, 2.3.1.85, 2.3.1.86, 2.3.1.179, 2.3.1.180 | - | -
(3R)-3-Hydroxybutanoyl-[acyl-carrier protein]:NADP+ oxidoreductase | NADP + (R)-3-Hydroxybutanoyl-[acyl-carrier protein] ⇌ NADPH + H+ + Acetoacetyl-ACP | cytosol | 1.1.1.100, 2.3.1.85, 2.3.1.86 | - | -
Palmitate:CoA ligase (AMP-forming) | ATP + CoA + H+ + Palmitate → PPi + AMP + Palmitoyl-CoA | cytosol | 6.2.1.3 | - | -
(3R)-3-Hydroxybutanoyl-[acyl-carrier-protein] hydro-lyase | (R)-3-Hydroxybutanoyl-[acyl-carrier protein] ⇌ H2O + But-2-enoyl-[acyl-carrier protein] | cytosol | 4.2.1.58 | - | -
Butyryl-[acyl-carrier protein]:malonyl-CoA | NADH + H+ + But-2-enoyl-[acyl-carrier protein] → NAD + Butyryl-ACP | cytosol | 1.3.1.9, 2.3.1.86 | - | -
3oxoacyl-acp reductase (c18:0) | NADPH + H+ + 3-Oxostearoyl-[acp] → NADP + 3-Hydroxystearoyl-[acp] | cytosol | 1.1.1.100 | - | -
3hydroxyacyl-acp dehydratase (c18:0) | H2O + (2E)-Octadecenoyl-[acp] → 3-Hydroxystearoyl-[acp] | cytosol | 4.2.1.- | - | -
rxn07579 | NADH + H+ + (2E)-Octadecenoyl-[acp] → NAD + Stearoyl-[acyl-carrier protein] | cytosol | 1.3.1.- | - | -